# Folate biosynthesis - Caulifigura coniformis
KEGG pathway ccos00790
Organism: Caulifigura coniformis (Prokaryotes > Bacteria > Planctomycetota > Caulifigura)
Projected from a reference pathway through KEGG orthologs, so not all of it need apply to this organism.
Class: Metabolism > Metabolism of cofactors and vitamins

## PreQ1 biosynthesis, GTP => 7-Aminomethyl-7-deazaguanine (module M00988, complete in this genome)
1) GTP => Formamidopyrimidine nucleoside triphosphate. GTP + H2O <=> Formamidopyrimidine nucleoside triphosphate (R00428, EC 3.5.4.16). Catalysed by GTP cyclohydrolase IA: folE (Pan44_21790).
2) Formamidopyrimidine nucleoside triphosphate => 2,5-Diaminopyrimidine nucleoside triphosphate. Formamidopyrimidine nucleoside triphosphate + H2O <=> 2,5-Diaminopyrimidine nucleoside triphosphate + Formate (R05046, EC 3.5.4.16). Catalysed by GTP cyclohydrolase IA: folE.
3) 2,5-Diaminopyrimidine nucleoside triphosphate <=> 2,5-Diamino-6-(5'-triphosphoryl-3',4'-trihydroxy-2'-oxopentyl)-amino-4-oxopyrimidine (R05048, EC 3.5.4.16). Catalysed by GTP cyclohydrolase IA: folE.
4) 2,5-Diamino-6-(5'-triphosphoryl-3',4'-trihydroxy-2'-oxopentyl)-amino-4-oxopyrimidine => 7,8-Dihydroneopterin 3'-triphosphate. 7,8-Dihydroneopterin 3'-triphosphate + H2O <=> 2,5-Diamino-6-(5'-triphosphoryl-3',4'-trihydroxy-2'-oxopentyl)-amino-4-oxopyrimidine (R04639, EC 3.5.4.16). Catalysed by GTP cyclohydrolase IA: folE.
5) 7,8-Dihydroneopterin 3'-triphosphate => 6-Carboxy-5,6,7,8-tetrahydropterin. 7,8-Dihydroneopterin 3'-triphosphate + H2O <=> 6-Carboxy-5,6,7,8-tetrahydropterin + Acetaldehyde + Triphosphate (R09959, EC 4.1.2.50). Catalysed by 6-pyruvoyltetrahydropterin/6-carboxytetrahydropterin synthase: queD (Pan44_08540), Pan44_35790.
6) 6-Carboxy-5,6,7,8-tetrahydropterin => 7-Carboxy-7-carbaguanine. 6-Carboxy-5,6,7,8-tetrahydropterin <=> 7-Carboxy-7-carbaguanine + Ammonia (R10002, EC 4.3.99.3). Catalysed by 7-carboxy-7-deazaguanine synthase: queE (Pan44_01530).
7) 7-Carboxy-7-carbaguanine => 7-Cyano-7-carbaguanine. 2 ATP + Ammonia + 7-Carboxy-7-carbaguanine <=> 2 AMP + 2 Diphosphate + 7-Cyano-7-carbaguanine (R09978, EC 6.3.4.20). Catalysed by 7-cyano-7-deazaguanine synthase: queC (Pan44_20330).
8) 7-Cyano-7-carbaguanine => 7-Aminomethyl-7-carbaguanine. 7-Aminomethyl-7-carbaguanine + 2 NADP+ <=> 7-Cyano-7-carbaguanine + 2 NADPH + 2 H+ (R07605, EC 1.7.1.13). Catalysed by 7-cyano-7-deazaguanine reductase: queF (Pan44_33480).

## Molybdenum cofactor biosynthesis, GTP => molybdenum cofactor (module M00880, complete in this genome)
1) GTP => (8S)-3',8-Cyclo-7,8-dihydroguanosine 5'-triphosphate. GTP + S-Adenosyl-L-methionine + Reduced acceptor <=> (8S)-3',8-Cyclo-7,8-dihydroguanosine 5'-triphosphate + 5'-Deoxyadenosine + L-Methionine + Acceptor (R09394, EC 4.1.99.22). Catalysed by GTP 3',8-cyclase: moaA_3 (Pan44_41670).
2) (8S)-3',8-Cyclo-7,8-dihydroguanosine 5'-triphosphate => Precursor Z. (8S)-3',8-Cyclo-7,8-dihydroguanosine 5'-triphosphate + H2O <=> Precursor Z + Diphosphate (R11372, EC 4.6.1.17). Catalysed by cyclic pyranopterin monophosphate synthase: moaC (Pan44_08940).
3) Precursor Z => Molybdopterin. Precursor Z + 2 Thiocarboxy-[sulfur-carrier protein] <=> Molybdopterin + 2 Sulfur-carrier protein (R09395, EC 2.8.1.12). Catalysed by molybdopterin synthase catalytic subunit: moaE (Pan44_48080).
4) Molybdopterin => Adenylated molybdopterin. ATP + Molybdopterin <=> Diphosphate + Adenylated molybdopterin (R09726, EC 2.7.7.75). Catalysed by molybdopterin adenylyltransferase: mog (Pan44_48800).
5) Adenylated molybdopterin => Molybdoenzyme molybdenum cofactor. Adenylated molybdopterin + Molybdate <=> Molybdoenzyme molybdenum cofactor + AMP + H2O (R09735, EC 2.10.1.1). Catalysed by molybdopterin molybdotransferase: moeA (Pan44_43770).

## Tetrahydrofolate biosynthesis, GTP => THF (module M00126, partly present)
1) GTP => Formamidopyrimidine nucleoside triphosphate. Reaction R00428 (folE), as in step 1 of module M00988.
2) Formamidopyrimidine nucleoside triphosphate => 2,5-Diaminopyrimidine nucleoside triphosphate. Reaction R05046 (folE), as in step 2 of module M00988.
3) 2,5-Diaminopyrimidine nucleoside triphosphate => 2,5-Diamino-6-(5'-triphosphoryl-3',4'-trihydroxy-2'-oxopentyl)-amino-4-oxopyrimidine. Reaction R05048 (folE), as in step 3 of module M00988.
4) 2,5-Diamino-6-(5'-triphosphoryl-3',4'-trihydroxy-2'-oxopentyl)-amino-4-oxopyrimidine => 7,8-Dihydroneopterin 3'-triphosphate. Reaction R04639 (folE), as in step 4 of module M00988.
5) 7,8-Dihydroneopterin 3'-triphosphate => Dihydroneopterin phosphate. Reaction R04638. No gene is listed for this step.
6) Dihydroneopterin phosphate => 7,8-Dihydroneopterin. Reaction R04621. No gene is listed for this step.
* Alternative to steps 5-6: 7,8-Dihydroneopterin 3'-triphosphate => 7,8-Dihydroneopterin. 7,8-Dihydroneopterin 3'-triphosphate + 3 H2O <=> 7,8-Dihydroneopterin + 3 Orthophosphate (R04620, EC 3.1.3.1). Catalysed by alkaline phosphatase D: Pan44_15460, phoD_1 (Pan44_25810), phoD_2 (Pan44_50510).
7) 7,8-Dihydroneopterin => 6-(Hydroxymethyl)-7,8-dihydropterin. 7,8-Dihydroneopterin <=> Glycolaldehyde + 6-(Hydroxymethyl)-7,8-dihydropterin (R03504, EC 4.1.2.25). Catalysed by 7,8-dihydroneopterin aldolase/epimerase/oxygenase: folB (Pan44_11060).
8) 6-(Hydroxymethyl)-7,8-dihydropterin => 6-Hydroxymethyl-7,8-dihydropterin diphosphate. ATP + 6-(Hydroxymethyl)-7,8-dihydropterin <=> AMP + 6-Hydroxymethyl-7,8-dihydropterin diphosphate (R03503, EC 2.7.6.3). Catalysed by 2-amino-4-hydroxy-6-hydroxymethyldihydropteridine diphosphokinase: folK_1 (Pan44_11050), folK_2 (Pan44_40080).
9) From the product of step 7: 6-(Hydroxymethyl)-7,8-dihydropterin => Dihydropteroate. 6-(Hydroxymethyl)-7,8-dihydropterin + 4-Aminobenzoate <=> Dihydropteroate + H2O (R03066, EC 2.5.1.15). Catalysed by dihydropteroate synthase: folP (Pan44_05290).
10) From the product of step 8: 6-Hydroxymethyl-7,8-dihydropterin diphosphate => Dihydropteroate. 6-Hydroxymethyl-7,8-dihydropterin diphosphate + 4-Aminobenzoate <=> Diphosphate + Dihydropteroate (R03067, EC 2.5.1.15). Catalysed by dihydropteroate synthase: folP.
11) Dihydropteroate => Dihydrofolate. ATP + Dihydropteroate + L-Glutamate <=> ADP + Orthophosphate + Dihydrofolate (R02237, EC 6.3.2.12, 6.3.2.17). Catalysed by dihydrofolate synthase / folylpolyglutamate synthase: Pan44_33350.
12) Dihydrofolate <=> Tetrahydrofolate. Reaction R00936 or R00939. No gene is listed for this step.

## Further reactions
* GTP => 2,5-Diamino-6-(5-phospho-D-ribosylamino)pyrimidin-4(3H)-one. GTP + 4 H2O <=> Formate + 2,5-Diamino-6-(5-phospho-D-ribosylamino)pyrimidin-4(3H)-one + 2 Orthophosphate (R00425, EC 3.5.4.25). Catalysed by 3,4-dihydroxy 2-butanone 4-phosphate synthase / GTP cyclohydrolase II: ribBA (Pan44_13300).
* 7,8-Dihydroneopterin 3'-triphosphate => 6-Pyruvoyltetrahydropterin. 7,8-Dihydroneopterin 3'-triphosphate <=> 6-Pyruvoyltetrahydropterin + Triphosphate (R04286, EC 4.2.3.12). Catalysed by 6-pyruvoyltetrahydropterin/6-carboxytetrahydropterin synthase: queD, Pan44_35790.
* 7,8-Dihydroneopterin => 7,8-Dihydroxanthopterin. 7,8-Dihydroneopterin + Oxygen <=> 7,8-Dihydroxanthopterin + Formate + Glycolaldehyde (R11037, EC 1.13.11.81). Catalysed by 7,8-dihydroneopterin aldolase/epimerase/oxygenase: folB.
* 7,8-Dihydroneopterin <=> 7,8-Dihydromonapterin (R11073, EC 5.1.99.8). Catalysed by 7,8-dihydroneopterin aldolase/epimerase/oxygenase: folB.
* Tetrahydrofolate <=> THF-L-glutamate. ATP + Tetrahydrofolate + L-Glutamate <=> ADP + Orthophosphate + THF-L-glutamate (R00942, EC 6.3.2.17). Catalysed by dihydrofolate synthase / folylpolyglutamate synthase: Pan44_33350.
* 4a-Hydroxytetrahydrobiopterin => Dihydrobiopterin. 4a-Hydroxytetrahydrobiopterin <=> Dihydrobiopterin + H2O (R04734, EC 4.2.1.96). Catalysed by 4a-hydroxytetrahydrobiopterin dehydratase: Pan44_46640.
* Molybdoenzyme molybdenum cofactor => Cytidylyl molybdenum cofactor. Molybdoenzyme molybdenum cofactor + CTP <=> Cytidylyl molybdenum cofactor + Diphosphate (R11582, EC 2.7.7.76). Catalysed by molybdenum cofactor cytidylyltransferase: Pan44_34510.
* Chorismate => 4-Amino-4-deoxychorismate. Chorismate + L-Glutamine <=> 4-Amino-4-deoxychorismate + L-Glutamate (R01716, EC 2.6.1.85). Catalysed by para-aminobenzoate synthetase component II: pabA_2 (Pan44_45470); para-aminobenzoate synthetase component I: pabB (Pan44_51280).
* 5-Phospho-alpha-D-ribose 1-diphosphate + 4-Hydroxybenzoate => 4-(beta-D-Ribofuranosyl)phenol 5'-phosphate. 5-Phospho-alpha-D-ribose 1-diphosphate + 4-Hydroxybenzoate <=> 4-(beta-D-Ribofuranosyl)phenol 5'-phosphate + CO2 + Diphosphate (R11102, EC 2.4.2.54). Catalysed by beta-ribofuranosylaminobenzene 5'-phosphate synthase: Pan44_08850.
* Chorismate => 4-Amino-4-deoxychorismate. Chorismate + 2 L-Glutamine + H2O <=> 4-Amino-4-deoxychorismate + 2 L-Glutamate + Ammonia (R12939, EC 2.6.1.123). Catalysed by 4-amino-4-deoxychorismate synthase (2-amino-4-deoxychorismate-forming) component II: pabA_1 (Pan44_32500).
* THF-polyglutamate <=> THF-polyglutamate. ATP + THF-polyglutamate(n) + L-Glutamate <=> ADP + Orthophosphate + THF-polyglutamate(n+1) (R04241, EC 6.3.2.17). Catalysed by dihydrofolate synthase / folylpolyglutamate synthase: Pan44_33350.

## Compounds on the reference map, across all species
GTP; Tetrahydrofolate; 5-Phospho-alpha-D-ribose 1-diphosphate; 4-Hydroxybenzoate; Chorismate; Glycolaldehyde; Dihydrobiopterin; Tetrahydrobiopterin; Dihydrofolate; Folate; 4-Aminobenzoate; Sepiapterin; Dihydropteroate; 5,6,7,8-Tetrahydromethanopterin; 6-(Hydroxymethyl)-7,8-dihydropterin; 2,5-Diamino-6-(5-phospho-D-ribosylamino)pyrimidin-4(3H)-one; Pyrimidodiazepine; 7,8-Dihydrobiopterin; THF-polyglutamate; 6-Pyruvoyltetrahydropterin; 6-Lactoyl-5,6,7,8-tetrahydropterin; 6-Hydroxymethyl-7,8-dihydropterin diphosphate; 7,8-Dihydroneopterin; 7,8-Dihydroneopterin 3'-triphosphate; Formamidopyrimidine nucleoside triphosphate; 2,5-Diaminopyrimidine nucleoside triphosphate; Molybdopterin; Dihydroneopterin phosphate; Neopterin; 7,8-Dihydromethanopterin; 2,5-Diamino-6-(5'-triphosphoryl-3',4'-trihydroxy-2'-oxopentyl)-amino-4-oxopyrimidine; Biopterin; THF-L-glutamate; 4-Amino-4-deoxychorismate; 4a-Hydroxytetrahydrobiopterin; 7-Cyano-7-carbaguanine; 7-Aminomethyl-7-carbaguanine; Molybdoenzyme molybdenum cofactor; Precursor Z; Tetrahydrosarcinapterin; Adenylated molybdopterin; Guanylyl molybdenum cofactor; 6-Carboxy-5,6,7,8-tetrahydropterin; 7-Carboxy-7-carbaguanine; L-threo-Tetrahydrobiopterin; 4-(beta-D-Ribofuranosyl)aniline 5'-phosphate; N-[(7,8-Dihydropterin-6-yl)methyl]-4-(beta-D-ribofuranosyl)aniline 5'-phosphate; 7,8-Dihydroneopterin 2'-phosphate; 7,8-Dihydroneopterin 2',3'-cyclic phosphate; 5,6,7,8-Tetrahydromonapterin; 7,8-Dihydromonapterin; 7,8-Dihydroxanthopterin; 7,8-Dihydromonapterin 3'-triphosphate; 4-(beta-D-Ribofuranosyl)phenol 5'-phosphate; (8S)-3',8-Cyclo-7,8-dihydroguanosine 5'-triphosphate; Cytidylyl molybdenum cofactor; Thio-molybdenum cofactor; 6-(1'-Hydroxy-2'-oxopropyl)-tetrahydropterin

## Modules complete in this genome
* Molybdenum cofactor biosynthesis, GTP => molybdenum cofactor (M00880)
* PreQ1 biosynthesis, GTP => 7-Aminomethyl-7-deazaguanine (M00988)

## Related pathways
* Purine metabolism; Benzoate degradation; Phenylalanine, tyrosine and tryptophan biosynthesis; One carbon pool by folate; Methane metabolism
